Vibrio ostreae OG9-811

Carbohydrate-active enzymes of this genome, by CAZy family (locus or protein name [GenBank protein]).
Taxonomy ID: 2841925
Lineage: cellular organisms; Bacteria; Pseudomonadati; Pseudomonadota; Gammaproteobacteria; Vibrionales; Vibrionaceae; Vibrio
Glycoside Hydrolases (GH) in 37 proteins; GlycosylTransferases (GT) in 23 proteins; Polysaccharide Lyases (PL) in 4 proteins; Carbohydrate Esterases (CE) in 5 proteins; Carbohydrate-Binding Modules (CBM) in 9 proteins

GH1
  KNV97_09000 [QXO18394.1]
  KNV97_13205 [QXO19146.1]
GH2
  KNV97_07250 [QXO18080.1]
GH3
  KNV97_00675 [QXO16079.1]
GH13
  KNV97_14475 (TreC) [QXO16681.1]
  KNV97_05630 [QXO15881.1]
GH16
  KNV97_08595 [QXO18324.1]
GH23
  KNV97_17770 [QXO17227.1]
  KNV97_14665 (MltF) [QXO16715.1]
  KNV97_08270 [QXO18266.1]
  KNV97_16740 (MltC) [QXO17075.1]
  KNV97_06285 (SltY) [QXO17932.1]
GH23+CBM50+CBM50+CBM50
  KNV97_06720 [QXO19266.1]
GH31
  KNV97_02630 [QXO16424.1]
GH32
  KNV97_09120 [QXO18415.1]
GH33
  KNV97_00885 [QXO16115.1]
GH36
  KNV97_09705 [QXO18517.1]
  KNV97_07265 [QXO18083.1]
GH42
  KNV97_11475 [QXO19320.1]
GH43
  KNV97_12410 [QXO19001.1]
GH53
  KNV97_11510 [QXO18843.1]
  KNV97_11480 [QXO18839.1]
GH68
  KNV97_12390 [QXO19330.1]
GH73
  KNV97_06960 (FlgJ) [QXO18045.1]
GH77
  KNV97_04375 (MalQ) [QXO15654.1]
GH94
  KNV97_08570 [QXO18319.1]
GH102
  KNV97_15280 (MltA) [QXO16829.1]
GH103
  KNV97_13300 [QXO19161.1]
GH116
  KNV97_08580 [QXO18321.1]
GHnc
  KNV97_15940 [QXO16945.1]
  KNV97_10930 [QXO18737.1]
  KNV97_08045 (MltG) [QXO18225.1]
  KNV97_14405 [QXO19343.1]
GT1
  KNV97_20870 [QXO17758.1]
GT2
  KNV97_17965 [QXO17264.1]
  KNV97_17805 [QXO17234.1]
  KNV97_15375 [QXO16843.1]
GT4
  KNV97_17810 [QXO17235.1]
  KNV97_17950 [QXO17262.1]
  KNV97_17830 [QXO17239.1]
  KNV97_17970 [QXO17265.1]
  KNV97_17930 [QXO17258.1]
  KNV97_17975 [QXO17266.1]
GT9
  KNV97_17940 (WaaF) [QXO17260.1]
GT19
  KNV97_06675 (LpxB) [QXO17994.1]
GT28
  KNV97_15765 (MurG) [QXO19359.1]
GT30
  KNV97_17945 (WaaA) [QXO17261.1]
GT35
  KNV97_04380 [QXO15655.1]
GT51
  KNV97_20125 [QXO17626.1]
  KNV97_21285 (MrcB) [QXO19396.1]
  KNV97_11465 (MrcB) [QXO18837.1]
  KNV97_08770 (MtgA) [QXO19287.1]
GT119
  KNV97_15770 (FtsW) [QXO16916.1]
  KNV97_14400 (RodA) [QXO16671.1]
GT121
  KNV97_17925 [QXO17257.1]
GT122
  KNV97_17820 [QXO17237.1]
PL2
  KNV97_03675 [QXO15532.1]
PL9
  KNV97_03645 [QXO15527.1]
PL22
  KNV97_03690 [QXO15534.1]
CE4
  KNV97_01260 (PuuE) [QXO16181.1]
CE8+CE12
  KNV97_03640 [QXO15526.1]
CE9
  KNV97_14190 (NagA) [QXO16632.1]
CE11
  KNV97_15740 (LpxC) [QXO16912.1]
CBM4+GH9
  KNV97_08590 [QXO18323.1]
CBM13+PL9
  KNV97_03700 [QXO15536.1]
CBM41+CBM41+CBM48+GH13
  KNV97_19830 (PulA) [QXO17572.1]
CBM48+GH13
  KNV97_04235 (GlgX) [QXO16550.1]
  KNV97_04370 (GlgB) [QXO15653.1]
CBM50
  KNV97_04075 [QXO15602.1]
  KNV97_16060 [QXO16960.1]